# Protein export - Mycobacterium canettii CIPT 140070017
KEGG pathway mcz03060
Organism: Mycobacterium canettii CIPT 140070017 (Prokaryotes > Bacteria > Actinomycetota > Mycobacterium)
The steps and any description are KEGG's general ones. This genome's genes are matched to them by orthology.
Class: Genetic Information Processing > Folding, sorting and degradation

Genes:
secY (BN45_10839): Putative preprotein translocase subunit SecY [K03076]
secE (BN45_10732): Putative preprotein translocase SecE1 [K03073]
secG (BN45_30531): Putative protein-export membrane protein (translocase subunit) SecG [K03075]
secD (BN45_50978): Putative protein-export membrane protein SecD [K03072]
secF (BN45_50977): Putative protein-export membrane protein SecF [K03074]
yajC (BN45_50979): Putative conserved membrane protein secretion factor YajC [K03210]
oxaA (BN45_110300): Putative OxaA-like inner membrane protein translocase component [K03217]
secA (BN45_50084): Putative preprotein translocase ATPase SecA2 [K03070; EC 7.4.2.8]
secA (BN45_60269): Putative preprotein translocase SecA1 1 subunit [K03070; EC 7.4.2.8]
ffh (BN45_51326): Signal Recognition Particle (SRP) component with 4.5S RNA (ffs) [K03106; EC 3.6.5.4]
BN45_misc_RNA_13: SRP_bact [K01983]
ftsY (BN45_51331): Putative cell division protein FtsY (SRP receptor) (signal recognition particle receptor) [K03110]
BN45_50509: Conserved protein of unknown function [K01551; EC 7.3.2.7, 7.3.-.-]
tatA (BN45_50415): Sec-independent protein translocase membrane-bound protein TatA [K03116]
tatB (BN45_30287): Putative protein TatB [K03117]
tatC (BN45_50414): Putative Sec-independent protein translocase transmembrane protein TatC [K03118]
lepB (BN45_51311): Putative signal peptidase I LepB (SPAse I) (leader peptidase I) [K03100; EC 3.4.21.89]
lspA (BN45_40014): Putative lipoprotein signal peptidase LspA [K03101; EC 3.4.23.36]
